# Terpenoid backbone biosynthesis - Saprolegnia parasitica
KEGG pathway spar00900
Organism: Saprolegnia parasitica (Eukaryotes > Protists > Stramenopiles > Oomycetes)
Derived from the reference map by orthology, which does not show that the pathway is active here.
Class: Metabolism > Metabolism of terpenoids and polyketides

## C10-C20 isoprenoid biosynthesis, non-plant eukaryotes (module M00367, complete in this genome)
1. Dimethylallyl diphosphate + Isopentenyl diphosphate => Geranyl diphosphate. Dimethylallyl diphosphate + Isopentenyl diphosphate <=> Diphosphate + Geranyl diphosphate (R01658, EC 2.5.1.1). Catalysed by farnesyl diphosphate synthase: SPRG_10991; geranylgeranyl diphosphate synthase, type III: SPRG_06894; geranyl diphosphate synthase: SPRG_06153.
2. Geranyl diphosphate + Isopentenyl diphosphate => trans,trans-Farnesyl diphosphate. Geranyl diphosphate + Isopentenyl diphosphate <=> Diphosphate + trans,trans-Farnesyl diphosphate (R02003, EC 2.5.1.10). Catalysed by farnesyl diphosphate synthase: SPRG_10991; geranylgeranyl diphosphate synthase, type III: SPRG_06894.
3. trans,trans-Farnesyl diphosphate + Isopentenyl diphosphate => Geranylgeranyl diphosphate. trans,trans-Farnesyl diphosphate + Isopentenyl diphosphate <=> Diphosphate + Geranylgeranyl diphosphate (R02061, EC 2.5.1.29). Catalysed by geranylgeranyl diphosphate synthase, type III: SPRG_06894.

## C5 isoprenoid biosynthesis, mevalonate pathway (module M00095, partly present)
1. Acetyl-CoA <=> Acetoacetyl-CoA. 2 Acetyl-CoA <=> CoA + Acetoacetyl-CoA (R00238, EC 2.3.1.9). Catalysed by acetyl-CoA C-acetyltransferase: SPRG_00258, SPRG_11795, SPRG_21275.
2. Acetoacetyl-CoA + Acetyl-CoA => (S)-3-Hydroxy-3-methylglutaryl-CoA. Reaction R01978. No gene is listed for this step.
3. (S)-3-Hydroxy-3-methylglutaryl-CoA => (R)-Mevalonate. (R)-Mevalonate + CoA + 2 NADP+ <=> (S)-3-Hydroxy-3-methylglutaryl-CoA + 2 NADPH + 2 H+ (R02082, EC 1.1.1.34). Catalysed by hydroxymethylglutaryl-CoA reductase (NADPH): SPRG_01272.
4. (R)-Mevalonate => (R)-5-Phosphomevalonate. ATP + (R)-Mevalonate <=> ADP + (R)-5-Phosphomevalonate (R02245, EC 2.7.1.36). Catalysed by mevalonate kinase: SPRG_05647.
5. (R)-5-Phosphomevalonate => (R)-5-Diphosphomevalonate. ATP + (R)-5-Phosphomevalonate <=> ADP + (R)-5-Diphosphomevalonate (R03245, EC 2.7.4.2). Catalysed by phosphomevalonate kinase: SPRG_14098, SPRG_15224.
6. (R)-5-Diphosphomevalonate => Isopentenyl diphosphate. ATP + (R)-5-Diphosphomevalonate <=> ADP + Orthophosphate + Isopentenyl diphosphate + CO2 (R01121, EC 4.1.1.33). Catalysed by diphosphomevalonate decarboxylase: SPRG_03870.
7. Isopentenyl diphosphate <=> Dimethylallyl diphosphate (R01123, EC 5.3.3.2). Catalysed by isopentenyl-diphosphate Delta-isomerase: SPRG_14352.

## Further reactions
  trans,trans-Farnesyl diphosphate => S-Farnesyl protein. trans,trans-Farnesyl diphosphate + Protein-cysteine <=> S-Farnesyl protein + Diphosphate (R09844, EC 2.5.1.58). Catalysed by protein farnesyltransferase subunit beta: SPRG_00725, SPRG_18431; protein farnesyltransferase/geranylgeranyltransferase type-1 subunit alpha: SPRG_05623.
  S-Farnesyl protein => Protein C-terminal S-farnesyl-L-cysteine. S-Farnesyl protein + H2O <=> Protein C-terminal S-farnesyl-L-cysteine + Peptide (R09845, EC 3.4.24.84). Catalysed by STE24 endopeptidase: SPRG_01888; intramembrane prenyl-peptidase: SPRG_10771.
  Protein C-terminal S-farnesyl-L-cysteine => Protein C-terminal S-farnesyl-L-cysteine methyl ester. S-Adenosyl-L-methionine + Protein C-terminal S-farnesyl-L-cysteine <=> S-Adenosyl-L-homocysteine + Protein C-terminal S-farnesyl-L-cysteine methyl ester (R04496, EC 2.1.1.100). Catalysed by protein-S-isoprenylcysteine O-methyltransferase: SPRG_05716.
  Protein C-terminal S-farnesyl-L-cysteine methyl ester => Protein C-terminal S-farnesyl-L-cysteine. Protein C-terminal S-farnesyl-L-cysteine + Methanol <=> Protein C-terminal S-farnesyl-L-cysteine methyl ester + H2O (R09846, EC 3.1.1.-). Catalysed by prenylcysteine alpha-carboxyl methylesterase: SPRG_13991.
  Farnesylcysteine => 2-trans,6-trans-Farnesal. Farnesylcysteine + Oxygen + H2O <=> 2-trans,6-trans-Farnesal + L-Cysteine + Hydrogen peroxide (R09562, EC 1.8.3.5, 1.8.3.6). Catalysed by prenylcysteine oxidase / farnesylcysteine lyase: SPRG_14908.

## Modules complete in this genome
  C10-C20 isoprenoid biosynthesis, non-plant eukaryotes (M00367)
